MapMan bin: Protein homeostasis > ubiquitin-proteasome system > ubiquitin-fold protein conjugation > SUMO conjugation (sumoylation) > SUMO E3 ligase activities > E3 ligase (SIZ1)
Species: Oropetium thomaeum
Database: MapMan bin assignment (PLAZA 5.0)
Identifier: 19.2.2.2.4.1
Parent bin: Protein homeostasis > ubiquitin-proteasome system > ubiquitin-fold protein conjugation > SUMO conjugation (sumoylation) > SUMO E3 ligase activities

Genes assigned to this bin (2):
- Ot_Chr2_gn32849
- Ot_Chr5_g15390
